# Redox homeostasis > glutathione-based redox regulation > glutathione S-transferase activities > class tau glutathione S-transferase

Organism: Arabidopsis thaliana
Source: MapMan bin assignment (PLAZA 5.0)

Genes assigned to this bin (28):
GSTU14 GSTU12 GSTU13 GSTU9 GSTU19 GSTU25 GSTU6 GSTU22 GSTU27 GSTU8 GSTU15 GSTU11 GSTU26 GSTU2 GSTU18 GSTU10 GSTU28 GSTU20 GSTU7 GSTU3 GSTU4 GSTU21 GSTU24 GSTU1 GSTU23
GSTU16 GSTU5 ERD9

Identifier: 10.3.3.3
Parent bin: Redox homeostasis > glutathione-based redox regulation > glutathione S-transferase activities
